D-alanine biosynthesis in Gloeothece verrucosa PCC 7822

Class: Amino-acid biosynthesis. Proteins placed by automatic annotation (unreviewed entries).

Sub-pathway: D-alanine from L-alanine
Step 1 of 1: alanine racemase (EC 5.1.1.1). Genes: Cyan7822_0264 (E0U533)
  L-alanine = D-alanine [RHEA:20249]
